Reactive oxygen species (ROS) homeostasis

Organism: Oryza minuta
Source: Plant Reactome R-OMI-9607141

Inferred computationally, by protein orthology, from the curated rice pathway; names of forms and residue numbers follow that pathway's proteins.

Part of: Detoxification; Root angle formation: elongation and curvature response
Contains the pathways:
- Generation of superoxide radicals
- Removal of superoxide radicals

Genes (sub-pathways included) (43): MiLcomp114916_c0_seq1, MiLcomp126570_c0_seq1, MiLcomp132857_c0_seq1, MiLcomp133280_c0_seq1, MiLcomp133280_c0_seq10, MiLcomp133280_c0_seq11, MiLcomp133280_c0_seq3, MiLcomp133280_c0_seq4, MiLcomp133280_c0_seq5, MiLcomp133280_c0_seq7, MiLcomp133280_c0_seq8, MiLcomp133792_c0_seq1, MiLcomp133792_c0_seq2, MiLcomp137616_c0_seq1, MiLcomp137652_c0_seq1, MiLcomp1378284_c0_seq1, MiLcomp138882_c0_seq1, MiLcomp138882_c0_seq10, MiLcomp138882_c0_seq11, MiLcomp138882_c0_seq12, MiLcomp138882_c0_seq13, MiLcomp138882_c0_seq14, MiLcomp138882_c0_seq2, MiLcomp138882_c0_seq3, MiLcomp138882_c0_seq4, MiLcomp138882_c0_seq5, MiLcomp138882_c0_seq6, MiLcomp138882_c0_seq7, MiLcomp138882_c0_seq8, MiLcomp138882_c0_seq9, MiLcomp140220_c0_seq1, MiLcomp141884_c0_seq1, MiLcomp141884_c0_seq2, MiLcomp141884_c0_seq3, MiLcomp142851_c1_seq12, MiLcomp142851_c1_seq14, MiLcomp142851_c1_seq21, MiLcomp142851_c1_seq22, MiLcomp142851_c1_seq23, MiLcomp142851_c1_seq25, MiLcomp4587050_c0_seq1, MiLcomp72644_c0_seq1, MiLcomp80258_c0_seq1
Oryza sativa Japonica Group genes: CPK13, CPK5, RBOHE, RBOHF